LPS lipid A biosynthesis in Alkaliphilus pronyensis

Class: Bacterial outer membrane biogenesis. Proteins placed by automatic annotation (unreviewed entries).

Member: glucosamine-1-phosphate N-acetyltransferase (EC 2.3.1.157); UDP-N-acetylglucosamine diphosphorylase (EC 2.7.7.23). Genes: glmU (F8154_12410, A0A6I0EXI5)
  alpha-D-glucosamine 1-phosphate + acetyl-CoA = N-acetyl-alpha-D-glucosamine 1-phosphate + CoA + H(+) [RHEA:13725]
  N-acetyl-alpha-D-glucosamine 1-phosphate + UTP + H(+) = UDP-N-acetyl-alpha-D-glucosamine + diphosphate [RHEA:13509]
